RNA processing > organelle machinery > RNA modification > C-to-U RNA editing > PPR-type RNA editing factor activities > RNA editing factor (MEF8-group)
Davidia involucrata, MapMan bin assignment (PLAZA 5.0)

Identifier: 16.11.3.3.4.6
Parent bin: RNA processing > organelle machinery > RNA modification > C-to-U RNA editing > PPR-type RNA editing factor activities

Genes assigned to this bin (3):
- Dinv36748
- Dinv30177
- Dinv42153
